EMBL GEMs Nodosilinea nodulosa PCC 7104: Purine and Pyrimidine Biosynthesis
Organism: Nodosilinea nodulosa PCC 7104
23 reactions and 26 genes.
The model file names no subsystems; reactions are grouped by the subsystem or pathway that their identifiers have in BiGG, VMH, KEGG or MetaCyc, so a group may be only a fragment of its pathway.

- L-Aspartate + GTP + IMP → N6-(1,2-Dicarboxyethyl)-AMP + GDP + 2 H+ + Phosphate in the cytosol. Adenylosuccinate synthase (EC 6.3.4.4), encoded by WP_026072485.1.
- N6-(1,2-Dicarboxyethyl)-AMP ⇌ AMP + Fumarate in the cytosol. Adenylsuccinate lyase (EC 4.3.2.2), encoded by WP_017299191.1.
- (S)-2-[5-Amino-1-(5-phospho-D-ribosyl)imidazole-4-carboxamido]succinate ⇌ 5-Amino-1-(5-Phospho-D-ribosyl)imidazole-4-carboxamide + Fumarate in the cytosol. Adenylosuccinate lyase (EC 4.3.2.2), encoded by WP_017299191.1.
- 10-Formyltetrahydrofolate + 5-Amino-1-(5-Phospho-D-ribosyl)imidazole-4-carboxamide ⇌ 5-Formamido-1-(5-phospho-D-ribosyl)imidazole-4-carboxamide + 5,6,7,8-Tetrahydrofolate in the cytosol. Phosphoribosylaminoimidazolecarboxamide formyltransferase (EC 2.1.2.3), encoded by WP_017299499.1.
- H2O + IMP ⇌ 5-Formamido-1-(5-phospho-D-ribosyl)imidazole-4-carboxamide in the cytosol. IMP cyclohydrolase (EC 3.5.4.10), encoded by WP_017299499.1.
- 10-Formyltetrahydrofolate + N1-(5-Phospho-D-ribosyl)glycinamide ⇌ N2-Formyl-N1-(5-phospho-D-ribosyl)glycinamide + H+ + 5,6,7,8-Tetrahydrofolate in the cytosol. Phosphoribosylglycinamide formyltransferase (EC 2.1.2.2), encoded by WP_017300798.1.
- ATP + N2-Formyl-N1-(5-phospho-D-ribosyl)glycinamide + L-Glutamine + H2O → ADP + 2-(Formamido)-N1-(5-phospho-D-ribosyl)acetamidine + L-Glutamate + H+ + Phosphate in the cytosol. Phosphoribosylformylglycinamidine synthase (EC 6.3.5.3), encoded by WP_017298609.1 or WP_017300165.1.
- ATP + 2-(Formamido)-N1-(5-phospho-D-ribosyl)acetamidine → ADP + 5-amino-1-(5-phospho-D-ribosyl)imidazole + 2 H+ + Phosphate in the cytosol. Phosphoribosylaminoimidazole synthase (EC 6.3.3.1), encoded by WP_017298312.1.
- 5-amino-1-(5-phospho-D-ribosyl)imidazole + ATP + Bicarbonate → 5-phosphoribosyl-5-carboxyaminoimidazole + ADP + H+ + Phosphate in the cytosol. Phosphoribosylaminoimidazole carboxylase (EC 6.3.4.18), encoded by WP_017299313.1.
- 5-amino-1-(5-phospho-D-ribosyl)imidazole-4-carboxylate ⇌ 5-phosphoribosyl-5-carboxyaminoimidazole in the cytosol. Phosphoribosylaminoimidazole carboxylase (mutase rxn) (EC 5.4.99.18), encoded by WP_017299313.1.
- L-Aspartate + Carbamoyl phosphate → N-Carbamoyl-L-aspartate + H+ + Phosphate in the cytosol. Aspartate carbamoyltransferase (EC 2.1.3.2), encoded by WP_026072246.1.
- (S)-Dihydroorotate + H2O ⇌ N-Carbamoyl-L-aspartate + H+ in the cytosol. Dihydroorotase (EC 3.5.2.3), encoded by WP_017298093.1 or WP_017298405.1.
- ATP + L-Glutamine + H2O + UTP → ADP + CTP + L-Glutamate + 2 H+ + Phosphate in the cytosol. CTP synthase (glutamine) (EC 6.3.4.2), encoded by WP_017300687.1.
- (S)-Dihydroorotate + O2 → Hydrogen peroxide + Orotate in the cytosol. Dihydoorotic acid dehydrogenase  irreversible (EC 1.3.99.11), encoded by WP_017298520.1.
- Orotidine 5'-phosphate + Diphosphate ⇌ Orotate + 5-Phospho-alpha-D-ribose 1-diphosphate in the cytosol. Orotate phosphoribosyltransferase (EC 2.4.2.10), encoded by WP_017297890.1 or WP_017298444.1.
- L-Glutamine + H2O + 5-Phospho-alpha-D-ribose 1-diphosphate → L-Glutamate + Diphosphate + 5-Phospho-beta-D-ribosylamine in the cytosol. Glutamine phosphoribosyldiphosphate amidotransferase (EC 2.4.2.14), encoded by WP_017300166.1.
- ATP + Glycine + 5-Phospho-beta-D-ribosylamine ⇌ ADP + N1-(5-Phospho-D-ribosyl)glycinamide + H+ + Phosphate in the cytosol. Phosphoribosylglycinamide synthase (EC 6.3.4.13), encoded by WP_026072389.1.
- ATP + Formate + N1-(5-Phospho-D-ribosyl)glycinamide → ADP + N2-Formyl-N1-(5-phospho-D-ribosyl)glycinamide + H+ + Phosphate in the cytosol. GAR transformylase-T (EC 2.1.2.-), encoded by WP_017300232.1.
- H2O + IMP + NAD+ → H+ + NADH + Xanthosine 5'-phosphate in the cytosol. IMP dehydrogenase (EC 1.1.1.205), encoded by WP_017297292.1 or WP_017297524.1 or WP_017298628.1 or WP_017301430.1.
- ATP + Ammonium + Xanthosine 5'-phosphate → AMP + GMP + 2 H+ + Diphosphate in the cytosol. GMP synthase (EC 6.3.5.2), encoded by WP_017297975.1 or WP_017299847.1.
- ATP + L-Glutamine + H2O + Xanthosine 5'-phosphate → AMP + L-Glutamate + GMP + 2 H+ + Diphosphate in the cytosol. GMP synthase (EC 6.3.5.2), encoded by WP_017297975.1 or WP_017299847.1.
- H+ + Orotidine 5'-phosphate → CO2 + UMP in the cytosol. Orotidine-5'-phosphate decarboxylase (EC 4.1.1.23), encoded by WP_017297205.1 or WP_017297890.1.
- 5-amino-1-(5-phospho-D-ribosyl)imidazole-4-carboxylate + L-Aspartate + ATP → (S)-2-[5-Amino-1-(5-phospho-D-ribosyl)imidazole-4-carboxamido]succinate + ADP + H+ + Phosphate in the cytosol. Phosphoribosylaminoimidazolesuccinocarboxamide synthase (EC 6.3.2.6), encoded by WP_017300337.1.

Genes: WP_017299191.1, WP_026072485.1, WP_017299499.1, WP_017299313.1, WP_026072246.1, WP_017300687.1, WP_017298520.1, WP_017298093.1, WP_017298405.1, WP_017300798.1, WP_017300232.1, WP_017300166.1, WP_017297975.1, WP_017299847.1, WP_017297292.1, WP_017297524.1, WP_017298628.1, WP_017301430.1, WP_017297205.1, WP_017297890.1, WP_017298444.1, WP_026072389.1, WP_017298312.1, WP_017300337.1, WP_017298609.1, WP_017300165.1